Organism: Solanum tuberosum
Source: MapMan bin assignment (PLAZA 5.0)

Scaffold complex (4):
- LOC102599443 (protein ABCI7, chloroplastic)
- LOC102592799 (UPF0051 protein ABCI8, chloroplastic)
- LOC102591937 (ABC transporter I family member 6, chloroplastic)
- LOC102590382 (UPF0051 protein ABCI8, chloroplastic-like)

Transfer complex (3):
- LOC102588438 (quinolinate synthase, chloroplastic)
- PGSC0003DMG400011729
- PGSC0003DMG402029805

MapMan bin: Coenzyme metabolism > iron-sulfur cluster assembly machinery > plastidial SUF system > assembly phase
Identifier: 7.11.1.1
Parent bin: Coenzyme metabolism > iron-sulfur cluster assembly machinery > plastidial SUF system
Child terms with annotated genes: Coenzyme metabolism > iron-sulfur cluster assembly machinery > plastidial SUF system > assembly phase > SUF-BCD scaffold complex (4); Coenzyme metabolism > iron-sulfur cluster assembly machinery > plastidial SUF system > assembly phase > SUF-SE sulfur transfer complex (3)
